A KEGG organism pathway
Organism: Paenibacillus sonchi (Prokaryotes > Bacteria > Bacilli > Paenibacillus)
The steps and any description are KEGG's general ones. This genome's genes are matched to them by orthology.

## Genes
- eno (JI735_09570): phosphopyruvate hydratase [K01689; EC 4.2.1.11]
- pnp (JI735_27870): polyribonucleotide nucleotidyltransferase [K00962; EC 2.7.7.8]
- JI735_27695: DEAD/DEAH box helicase [K11927; EC 5.6.2.7]
- JI735_06670: DEAD/DEAH box helicase [K05592; EC 5.6.2.7]
- JI735_21280: DEAD/DEAH box helicase [K05592; EC 5.6.2.7]
- JI735_21710: DEAD/DEAH box helicase [K05592; EC 5.6.2.7]
- recQ (JI735_15930): DNA helicase RecQ [K03654; EC 5.6.2.4]
- rho (JI735_09255): transcription termination factor Rho [K03628]
- rny (JI735_27725): ribonuclease Y [K18682; EC 3.1.-.-]
- JI735_24720: ribonuclease J [K12574; EC 3.1.-.-]
- JI735_27810: ribonuclease J [K12574; EC 3.1.-.-]
- pfkA (JI735_21670): 6-phosphofructokinase [K00850; EC 2.7.1.11]
- dnaK (JI735_01155): molecular chaperone DnaK [K04043]
- groL (JI735_14440): chaperonin GroEL [K04077; EC 5.6.1.7]
- hfq (JI735_22805): RNA chaperone Hfq [K03666]
- hfq (JI735_26345): RNA chaperone Hfq [K03666]
- ppk1 (JI735_25980): polyphosphate kinase 1 [K00937; EC 2.7.4.1]

This pathway is RNA degradation - Paenibacillus sonchi.
KEGG pathway pson03018
Class: Genetic Information Processing > Folding, sorting and degradation
